Organism: Solanum lycopersicum
Source: MapMan bin assignment (MapMan store resource 539)

Component alpha/PsbE (4):
- psbE (photosystem II cytochrome b559 alpha subunit)
- Solyc00g500021
- Solyc00g500068
- Solyc10g045230

Component beta/PsbF (4):
Solyc00g500021, psbF, Solyc10g045230, Solyc00g500068

MapMan bin: Photosynthesis > photophosphorylation > photosystem II > PS-II complex > reaction center complex > cytochrome b559 heterodimer
Identifier: 1.1.1.2.1.5
Parent bin: Photosynthesis > photophosphorylation > photosystem II > PS-II complex > reaction center complex
Child terms with annotated genes: Photosynthesis > photophosphorylation > photosystem II > PS-II complex > reaction center complex > cytochrome b559 heterodimer > component alpha/PsbE (4); Photosynthesis > photophosphorylation > photosystem II > PS-II complex > reaction center complex > cytochrome b559 heterodimer > component beta/PsbF (4)
